Urea cycle in Jeddahella massiliensis OL 1
Subsystem of AGORA2 Jeddahella massiliensis OL 1, a genome-scale metabolic model of Jeddahella massiliensis OL 1, version 2.01. It holds 5 reactions and 7 genes.
Reactions are grouped by the subsystem they have in other AGORA2 strains.

reaction | equation | compartment | EC | gene rule | PMID
ACGS: N-acetylglutamate synthase | Acetyl-CoA + L-glutamate -> N-acetyl-L-glutamate(2-) + Coenzyme A + proton | cytoplasm | 2.3.1.1 | Jeddahella_massiliensis_OL_1.RAST.CDS.271 | -
ACODAr: Acetylornithine deacetylase, reversible | N(2)-acetyl-L-ornithine + Water <-> Acetate + Ornithine | cytoplasm | 3.5.1.14, 3.5.1.16 | Jeddahella_massiliensis_OL_1.RAST.CDS.1404 or Jeddahella_massiliensis_OL_1.RAST.CDS.1369 or Jeddahella_massiliensis_OL_1.RAST.CDS.564 | -
OCBT: ornithine carbamoyltransferase | Carbamoyl phosphate + Ornithine <-> L-citrulline + proton + hydrogenphosphate | cytoplasm | 2.1.3.3 | Jeddahella_massiliensis_OL_1.RAST.CDS.1368 or Jeddahella_massiliensis_OL_1.RAST.CDS.2152 | -
AGPR: N-acetyl-g-glutamyl-phosphate reductase | 2-acetamido-5-oxopentanoate + Nicotinamide adenine dinucleotide phosphate + hydrogenphosphate <-> N-acetyl-L-gamma-glutamyl phosphate(3-) + proton + Nicotinamide adenine dinucleotide phosphate - reduced | cytoplasm | 1.2.1.38 | Jeddahella_massiliensis_OL_1.RAST.CDS.272 | -
G5SADs: L-Glutamate 5-Semialdehyde Dehydratase (Spontaneous) | L-Glutamate 5-semialdehyde -> 1-Pyrroline-5-carboxylate + Water + proton | cytoplasm | - | - | -